Glutathione biosynthesis in Acetitomaculum ruminis DSM 5522

Class: Sulfur metabolism. Proteins placed by automatic annotation (unreviewed entries).

Sub-pathway: glutathione from L-cysteine and L-glutamate
Step 1 of 2: glutamate--cysteine ligase (EC 6.3.2.2). Genes: SAMN05216249_11839 (A0A1I0ZYC6)
  L-cysteine + L-glutamate + ATP = gamma-L-glutamyl-L-cysteine + ADP + phosphate + H(+) [RHEA:13285]
